# Nutrient uptake > phosphorus assimilation > phosphate uptake > phosphate transporter (PHT1)

Organism: Allium sativum
Source: MapMan bin assignment (PLAZA 5.0)

Genes assigned to this bin (19):
- Asa0G00459
- Asa0G00465
- Asa0G00466
- Asa0G01354
- Asa0G01355
- Asa0G01712
- Asa0G01716
- Asa1G01990
- Asa1G01991
- Asa2G04974
- Asa3G02848
- Asa4G04237
- Asa5G01163
- Asa5G01164
- Asa5G01165
- Asa6G00694
- Asa6G00695
- Asa6G03187
- Asa7G07271

Identifier: 25.3.2.1
Parent bin: Nutrient uptake > phosphorus assimilation > phosphate uptake
